CCAR2: predicted functional interactions
Reactome functional interaction network. Organism: Homo sapiens.

- CCAR2 has a predicted functional interaction (classifier score) with AIMP1 (0.88), AIMP2 (0.93), BAP1 (0.89), CDK9 (0.90), CHD4 (0.89), DUSP1 (0.89), EFTUD2 (0.92), EIF4A3 (0.88), EWSR1 (0.92), FUS (0.89), GAPDH (0.88), HDAC1 (0.88), HNRNPA1 (0.88), HNRNPF (0.88), HNRNPH1 (0.88), HNRNPL (0.88), HNRNPLL (0.88), HSP90AB1 (0.88), HSPA1A (0.88), MCM7 (0.90), NELFCD (0.88), PARP1 (0.88), POLR2A (0.89), PSMC5 (0.90), PSME3 (0.92), PUF60 (0.90), RAD21 (0.88), RBBP5 (0.88), RBM14 (0.91), RBM39 (0.88), RPA1 (0.89), RPA2 (0.88), RUVBL2 (0.88), SF3B3 (0.90), SNRNP40 (0.92), SOD1 (0.88), SQSTM1 (0.88), TAF15 (0.88), TARDBP (0.88), TLX3 (0.89), TRIM28 (0.90), YWHAQ (0.88), YWHAZ (0.88).